A KEGG organism pathway
Organism: Methanomethylovorans hollandica (Prokaryotes > Archaea > Methanobacteriota > Methanomethylovorans)
Genes are placed on KEGG's reference pathway by orthology. The organism may not use every step.

[Reaction sequence 1]
1. Chorismate => Anthranilate. Chorismate + Ammonia <=> Anthranilate + Pyruvate + H2O (R00985, EC 4.1.3.27). Catalysed by anthranilate synthase component I: Metho_2183; anthranilate synthase component II: Metho_2182. Alternatively: Chorismate + L-Glutamine <=> Anthranilate + Pyruvate + L-Glutamate (R00986, EC 4.1.3.27). Catalysed by anthranilate synthase component I: Metho_2183; anthranilate synthase component II: Metho_2182.
2. Anthranilate <=> N-(5-Phospho-D-ribosyl)anthranilate. N-(5-Phospho-D-ribosyl)anthranilate + Diphosphate <=> Anthranilate + 5-Phospho-alpha-D-ribose 1-diphosphate (R01073, EC 2.4.2.18). Catalysed by anthranilate phosphoribosyltransferase: Metho_2185.
3. N-(5-Phospho-D-ribosyl)anthranilate <=> 1-(2-Carboxyphenylamino)-1-deoxy-D-ribulose 5-phosphate (R03509, EC 5.3.1.24). Catalysed by phosphoribosylanthranilate isomerase: Metho_2184.
4. 1-(2-Carboxyphenylamino)-1-deoxy-D-ribulose 5-phosphate <=> Indoleglycerol phosphate. 1-(2-Carboxyphenylamino)-1-deoxy-D-ribulose 5-phosphate <=> Indoleglycerol phosphate + CO2 + H2O (R03508, EC 4.1.1.48). Catalysed by indole-3-glycerol phosphate synthase: Metho_0865.
5. Indoleglycerol phosphate <=> L-Tryptophan. L-Serine + Indoleglycerol phosphate <=> L-Tryptophan + D-Glyceraldehyde 3-phosphate + H2O (R02722, EC 4.2.1.20). Catalysed by tryptophan synthase alpha chain: Metho_0862; tryptophan synthase beta chain: Metho_0863; tryptophan synthase beta chain: Metho_1857.

[Reaction sequence 2 (genes listed for only part of it)]
1. Phosphoenolpyruvate + D-Erythrose 4-phosphate => 2-Dehydro-3-deoxy-D-arabino-heptonate 7-phosphate. Reaction R01826. No gene is listed for this step.
2. 2-Dehydro-3-deoxy-D-arabino-heptonate 7-phosphate => 3-Dehydroquinate. Reaction R03083. No gene is listed for this step.
3. 3-Dehydroquinate <=> 3-Dehydroshikimate. 3-Dehydroquinate <=> 3-Dehydroshikimate + H2O (R03084, EC 4.2.1.10). Catalysed by 3-dehydroquinate dehydratase I: Metho_0266.
4. 3-Dehydroshikimate <=> Shikimate. Shikimate + NADP+ <=> 3-Dehydroshikimate + NADPH + H+ (R02413, EC 1.1.1.25). Catalysed by shikimate dehydrogenase: Metho_0265.
5. Shikimate => Shikimate 3-phosphate. ATP + Shikimate <=> ADP + Shikimate 3-phosphate (R02412, EC 2.7.1.71). Catalysed by shikimate kinase: Metho_0506, Metho_0727.
6. Shikimate 3-phosphate <=> 5-O-(1-Carboxyvinyl)-3-phosphoshikimate. Phosphoenolpyruvate + Shikimate 3-phosphate <=> Orthophosphate + 5-O-(1-Carboxyvinyl)-3-phosphoshikimate (R03460, EC 2.5.1.19). Catalysed by 3-phosphoshikimate 1-carboxyvinyltransferase: Metho_1672.
7. 5-O-(1-Carboxyvinyl)-3-phosphoshikimate => Chorismate. 5-O-(1-Carboxyvinyl)-3-phosphoshikimate <=> Chorismate + Orthophosphate (R01714, EC 4.2.3.5). Catalysed by chorismate synthase: Metho_1004.

[Reaction sequence 3]
1. Chorismate <=> Prephenate (R01715, EC 5.4.99.5). Catalysed by chorismate mutase: Metho_0726.
2. Prephenate => Phenylpyruvate. Prephenate <=> Phenylpyruvate + H2O + CO2 (R01373, EC 4.2.1.51). Catalysed by prephenate dehydratase: Metho_1131.
3. Phenylpyruvate <=> L-Phenylalanine. L-Phenylalanine + 2-Oxoglutarate <=> Phenylpyruvate + L-Glutamate (R00694, EC 2.6.1.1, 2.6.1.9). Catalysed by aspartate aminotransferase: Metho_0198, Metho_0923; histidinol-phosphate aminotransferase: Metho_0451.

[Reaction sequence 4]
1. Chorismate <=> Prephenate. Reaction R01715 (Metho_0726), as in step 1 of reaction sequence 3.
2. Prephenate <=> 3-(4-Hydroxyphenyl)pyruvate. Prephenate + NAD+ <=> 3-(4-Hydroxyphenyl)pyruvate + CO2 + NADH + H+ (R01728, EC 1.3.1.12). Catalysed by prephenate dehydrogenase: Metho_0264.
3. 3-(4-Hydroxyphenyl)pyruvate <=> L-Tyrosine. L-Tyrosine + 2-Oxoglutarate <=> 3-(4-Hydroxyphenyl)pyruvate + L-Glutamate (R00734, EC 2.6.1.1, 2.6.1.9). Catalysed by aspartate aminotransferase: Metho_0198, Metho_0923; histidinol-phosphate aminotransferase: Metho_0451.

[Further reactions]
  L-Arogenate => L-Phenylalanine. L-Arogenate <=> L-Phenylalanine + H2O + CO2 (R00691, EC 4.2.1.51). Catalysed by prephenate dehydratase: Metho_1131.
  Indoleglycerol phosphate <=> Indole. Indoleglycerol phosphate <=> Indole + D-Glyceraldehyde 3-phosphate (R02340, EC 4.2.1.20). Catalysed by tryptophan synthase alpha chain: Metho_0862; tryptophan synthase beta chain: Metho_0863; tryptophan synthase beta chain: Metho_1857.
  Indole => L-Tryptophan. L-Serine + Indole <=> L-Tryptophan + H2O (R00674, EC 4.2.1.20). Catalysed by tryptophan synthase alpha chain: Metho_0862; tryptophan synthase beta chain: Metho_0863; tryptophan synthase beta chain: Metho_1857.
  D-Fructose 1,6-bisphosphate => 6-Deoxy-5-ketofructose 1-phosphate. Methylglyoxal + D-Fructose 1,6-bisphosphate <=> D-Glyceraldehyde 3-phosphate + 6-Deoxy-5-ketofructose 1-phosphate (R10049, EC 2.2.1.11). Catalysed by fructose-bisphosphate aldolase / 6-deoxy-5-ketofructose 1-phosphate synthase: Metho_0427.
  6-Deoxy-5-ketofructose 1-phosphate + L-Aspartate 4-semialdehyde => 2-Amino-3,7-dideoxy-D-threo-hept-6-ulosonic acid. L-Aspartate 4-semialdehyde + 6-Deoxy-5-ketofructose 1-phosphate <=> 2-Amino-3,7-dideoxy-D-threo-hept-6-ulosonic acid + Hydroxypyruvaldehyde phosphate (R08568, EC 2.2.1.10). Catalysed by fructose-bisphosphate aldolase / 2-amino-3,7-dideoxy-D-threo-hept-6-ulosonate synthase: Metho_0254, Metho_0268.
  2-Amino-3,7-dideoxy-D-threo-hept-6-ulosonic acid => 3-Dehydroquinate. 2-Amino-3,7-dideoxy-D-threo-hept-6-ulosonic acid + H2O + NAD+ <=> 3-Dehydroquinate + Ammonia + NADH + H+ (R08569, EC 1.4.1.24). Catalysed by 3-dehydroquinate synthase II: Metho_0267.
  D-Fructose 1-phosphate => 6-Deoxy-5-ketofructose 1-phosphate. Methylglyoxal + D-Fructose 1-phosphate <=> D-Glyceraldehyde + 6-Deoxy-5-ketofructose 1-phosphate (R10050, EC 2.2.1.11). Catalysed by fructose-bisphosphate aldolase / 6-deoxy-5-ketofructose 1-phosphate synthase: Metho_0427.

This pathway is Phenylalanine, tyrosine and tryptophan biosynthesis - Methanomethylovorans hollandica.
KEGG pathway mhz00400
Class: Metabolism > Amino acid metabolism

[Modules complete in this genome]
  Tryptophan biosynthesis, chorismate => tryptophan (M00023)
